Pathway: Biosynthesis of various plant secondary metabolites - Filimonas lacunae
KEGG pathway fln00999
Organism: Filimonas lacunae (Prokaryotes > Bacteria > Bacteroidota > Filimonas)
The steps and any description are KEGG's general ones. This genome's genes are matched to them by orthology.
Class: Metabolism > Biosynthesis of other secondary metabolites

## Reactions
- L-Methionine => S-Adenosyl-L-methionine. Orthophosphate + Diphosphate + S-Adenosyl-L-methionine <=> ATP + L-Methionine + H2O (R00177, EC 2.5.1.6). Catalysed by S-adenosylmethionine synthetase: FLA_1228.
- cis-beta-D-Glucosyl-2-hydroxycinnamate => cis-2-Hydroxycinnamate. cis-beta-D-Glucosyl-2-hydroxycinnamate + H2O <=> cis-2-Hydroxycinnamate + D-Glucose (R04998, EC 3.2.1.21). Catalysed by beta-glucosidase: FLA_0319, FLA_3479, FLA_4838, FLA_2579, FLA_2587, FLA_4946, FLA_5530, FLA_2820, FLA_2838; beta-glucosidase: FLA_4207.
